A KEGG organism pathway
Organism: Pelagibacterium flavum (Prokaryotes > Bacteria > Alphaproteobacteria > Pelagibacterium)
The steps and any description are KEGG's general ones. This genome's genes are matched to them by orthology.

[Reaction sequence 1 (genes listed for only part of it)]
1. UDP-N-acetyl-alpha-D-glucosamine => UDP-3-O-(3-hydroxytetradecanoyl)-N-acetylglucosamine. (3R)-3-Hydroxytetradecanoyl-[acyl-carrier protein] + UDP-N-acetyl-alpha-D-glucosamine <=> Acyl-carrier protein + UDP-3-O-(3-hydroxytetradecanoyl)-N-acetylglucosamine (R04567, EC 2.3.1.129). Catalysed by UDP-N-acetylglucosamine acyltransferase: lpxA (OF122_11020).
2. UDP-3-O-(3-hydroxytetradecanoyl)-N-acetylglucosamine => UDP-3-O-(3-hydroxytetradecanoyl)-D-glucosamine. UDP-3-O-(3-hydroxytetradecanoyl)-N-acetylglucosamine + H2O <=> UDP-3-O-(3-hydroxytetradecanoyl)-D-glucosamine + Acetate (R04587, EC 3.5.1.108). Catalysed by UDP-3-O-[3-hydroxymyristoyl] N-acetylglucosamine deacetylase: lpxC (OF122_07715).
3. UDP-3-O-(3-hydroxytetradecanoyl)-D-glucosamine => UDP-2,3-bis(3-hydroxytetradecanoyl)glucosamine. UDP-3-O-(3-hydroxytetradecanoyl)-D-glucosamine + (3R)-3-Hydroxytetradecanoyl-[acyl-carrier protein] <=> UDP-2,3-bis(3-hydroxytetradecanoyl)glucosamine + Acyl-carrier protein (R04550, EC 2.3.1.191). Catalysed by UDP-3-O-[3-hydroxymyristoyl] glucosamine N-acyltransferase: lpxD (OF122_11030).
4. UDP-2,3-bis(3-hydroxytetradecanoyl)glucosamine => Lipid X. UDP-2,3-bis(3-hydroxytetradecanoyl)glucosamine + H2O <=> UMP + Lipid X (R04549, EC 3.6.1.54). Catalysed by UDP-2,3-diacylglucosamine hydrolase: lpxI (OF122_11015).
5. UDP-2,3-bis(3-hydroxytetradecanoyl)glucosamine + Lipid X => Lipid A disaccharide. UDP-2,3-bis(3-hydroxytetradecanoyl)glucosamine + Lipid X <=> UDP + Lipid A disaccharide (R04606, EC 2.4.1.182). Catalysed by lipid-A-disaccharide synthase: OF122_11010.
6. Lipid A disaccharide => 2,3,2'3'-Tetrakis(3-hydroxytetradecanoyl)-D-glucosaminyl-1,6-beta-D-glucosamine 1,4'-bisphosphate. Reaction R04657. No gene is listed for this step.
7. 2,3,2'3'-Tetrakis(3-hydroxytetradecanoyl)-D-glucosaminyl-1,6-beta-D-glucosamine 1,4'-bisphosphate => 3-Deoxy-D-manno-octulosonyl-lipid IV(A). Reaction R04658. No gene is listed for this step.
8. 3-Deoxy-D-manno-octulosonyl-lipid IV(A) => KDO2-lipid IVA. Reaction R05074. No gene is listed for this step.
9. KDO2-lipid IVA => Lauroyl-KDO2-lipid IV(A). Reaction R05146. No gene is listed for this step.
10. Lauroyl-KDO2-lipid IV(A) => KDO2-lipid A. Reaction R05075. No gene is listed for this step.

[Further reactions]
Lipid IVB => Deacyl-lipid IVB. Lipid IVB + H2O <=> Deacyl-lipid IVB + (R)-3-Hydroxymyristic acid (R12198, EC 3.1.1.-). Catalysed by lipid A 3-O-deacylase: OF122_01125.
2,3,2'3'-Tetrakis(3-hydroxytetradecanoyl)-D-glucosaminyl-1,6-beta-D-glucosamine 1,4'-bisphosphate => Deacyl-lipid IVA. 2,3,2'3'-Tetrakis(3-hydroxytetradecanoyl)-D-glucosaminyl-1,6-beta-D-glucosamine 1,4'-bisphosphate + H2O <=> Deacyl-lipid IVA + (R)-3-Hydroxymyristic acid (R12199, EC 3.1.1.-). Catalysed by lipid A 3-O-deacylase: OF122_01125.

This pathway is Lipopolysaccharide biosynthesis - Pelagibacterium flavum.
KEGG pathway pem00540
Class: Metabolism > Glycan biosynthesis and metabolism
